TGF-beta signaling pathway - Limulus polyphemus (Atlantic horseshoe crab)
KEGG pathway lpol04350
Organism: Limulus polyphemus (Atlantic horseshoe crab) (Eukaryotes > Animals > other Arthropods > Chelicerates)
Projected from a reference pathway through KEGG orthologs, so not all of it need apply to this organism.
Class: Environmental Information Processing > Signal transduction

The transforming growth factor-beta (TGF-beta) family members, which include TGF-betas, activins and bone morphogenetic proteins (BMPs), are structurally related secreted cytokines found in species ranging from worms and insects to mammals. A wide spectrum of cellular functions such as proliferation, apoptosis, differentiation and migration are regulated by TGF-beta family members. TGF-beta family member binds to the Type II receptor and recruits Type I, whereby Type II receptor phosphorylates and activates Type I. The Type I receptor, in turn, phosphorylates receptor-activated Smads ( R-Smads: Smad1, Smad2, Smad3, Smad5, and Smad8). Once phosphorylated, R-Smads associate with the co-mediator Smad, Smad4, and the heteromeric complex then translocates into the nucleus. In the nucleus, Smad complexes activate specific genes through cooperative interactions with other DNA-binding and coactivator (or co-repressor) proteins.

[Interactions and regulation (reference wiring, genes placed by orthology)]
* 106459331 [BMP2] group (106459331 [BMP2], 106460744 [BMP2], 106478149 [BMP2], 111088017 [BMP2], 106474704 [BMP4]) activates 106460237 [BMPR1B]/106463194 [BMPR1B]/106469826 [ACVR1].
* 106460237 [BMPR1B]/106463194 [BMPR1B]/106469826 [ACVR1] activates 106470025 [SMAD1]/106474804 [SMAD1]/106478111 [SMAD1] by phosphorylation.
* 106460237 [BMPR1B]/106463194 [BMPR1B]/106469826 [ACVR1] binds 106458940 [NEO1] group (106458940 [NEO1], 106461410 [NEO1], 106470037 [NEO1], 106470504 [NEO1], 106473495 [NEO1]).
* 106466194 [INHBB]/106467247 [INHBB]/106470777 [INHBB] activates 106460237 [BMPR1B]/106463194 [BMPR1B]/106469826 [ACVR1].
* 106468140 [RGMA] group (106468140 [RGMA], 106469417 [RGMA], 106471131 [RGMA], 106461501 [RGMB]) binds 106460237 [BMPR1B]/106463194 [BMPR1B]/106469826 [ACVR1].
* 106470025 [SMAD1]/106474804 [SMAD1]/106478111 [SMAD1] activates 106472645 [SMAD4].
* 111086330 [GREM] inhibits 106460744 [BMP2] group (106459331 [BMP2], 106460744 [BMP2], 106478149 [BMP2], 111088017 [BMP2], 106474704 [BMP4], 106466246 [BMP7]).
* 106462572 [CHRD]/106465659 [CHRD]/106468758 [CHRD] inhibits 106460744 [BMP2] group.
* 106476209 [NOG] inhibits 106460744 [BMP2] group.
* 106474260 [BAMBI]/111087242 [BAMBI] inhibits 106460237 [BMPR1B]/106463194 [BMPR1B]/106469826 [ACVR1].
* The complex of 106472645 [SMAD4] + 106470025 [SMAD1]/106474804 [SMAD1]/106478111 [SMAD1] induces expression of 106474465 [ID2]/111086091 [ID2].
* 106460986 [ERK] group (106460986 [ERK], 106466390 [ERK], 106467168 [ERK], 106467452 [ERK]) inhibits 106470025 [SMAD1]/106474804 [SMAD1]/106478111 [SMAD1] and 106461026 [SMAD3]/106472767 [SMAD3].
* 106461026 [SMAD3]/106472767 [SMAD3] activates 106472645 [SMAD4].
* 106466351 [TMEM53]/106471566 [TMEM53]/106472712 [TMEM53] inhibits 106470025 [SMAD1]/106474804 [SMAD1]/106478111 [SMAD1].
* 106474260 [BAMBI]/111087242 [BAMBI] inhibits 106459251 [TGFBR1] group (106459251 [TGFBR1], 106460354 [TGFBR1], 106464109 [TGFBR1], 106469619 [TGFBR1]).
* 106459251 [TGFBR1] group activates 106461026 [SMAD3]/106472767 [SMAD3] by phosphorylation.
* 106468286 [SMAD6]/106473530 [SMAD6]/106473969 [SMAD6] inhibits 106461026 [SMAD3]/106472767 [SMAD3] and 106470025 [SMAD1]/106474804 [SMAD1]/106478111 [SMAD1].
* 106468286 [SMAD6]/106473530 [SMAD6]/106473969 [SMAD6] binds Smurf/106473545 [SMURF].
* Smurf/106473545 [SMURF] inhibits 106459251 [TGFBR1] group.
* The complex of 106472645 [SMAD4] + 106461026 [SMAD3]/106472767 [SMAD3] activates the complex of 106461897 [E2F4_5]/106468372 [E2F4_5] + 106464112 [RBL1].
* The complex of 106461897 [E2F4_5]/106468372 [E2F4_5] + 106464112 [RBL1] represses expression of 106461001 [MYC]/106470940 [MYC]/106474333 [MYC].
* The complex of SkpA + Cul1 + Roc1a inhibits 106461026 [SMAD3]/106472767 [SMAD3].
* HDAC1 inhibits 106472645 [SMAD4].
* 106476541 [TGIF1] inhibits 106461026 [SMAD3]/106472767 [SMAD3].
* 106458192 [FST] group (106458192 [FST], 106460291 [FST], 106464632 [FST], 106465757 [FST], 106474428 [FST]) inhibits 106466194 [INHBB]/106467247 [INHBB]/106470777 [INHBB].
* 106466194 [INHBB]/106467247 [INHBB]/106470777 [INHBB] activates 106461949 [ACVR2B]/106469210 [ACVR2B]/106472446 [ACVR2B].
* 106474260 [BAMBI]/111087242 [BAMBI] inhibits 106469826 [ACVR1].
* 106469826 [ACVR1] activates 106461026 [SMAD3]/106472767 [SMAD3] by phosphorylation.
* 106457770 [RHOA] group (106457770 [RHOA], 106464141 [RHOA], 106473036 [RHOA], 106474109 [RHOA], 106477462 [RHOA]) activates 106462038 [ROCK1].
* Pp2A-29B group (Pp2A-29B, 106461017 [PPP2C], 106463991 [PPP2C], 106464783 [PPP2C]) activates 106459227 [RPS6KB]/106471085 [RPS6KB] by dephosphorylation.
* The complex of 106472645 [SMAD4] + 106461026 [SMAD3]/106472767 [SMAD3] induces expression of 106461275 [PITX2].

[Genes]
* 106462572: dorsal-ventral patterning protein Sog-like isoform X1 [K04657]
* 106465659: chordin-like isoform X2 [K04657]
* 106468758: chordin-like [K04657]
* 106476209: noggin-2-like [K04658]
* 111086330: uncharacterized protein LOC111086330 [K23318]
* 106458192: follistatin-like [K04661]
* 106460291: follistatin-like isoform X1 [K04661]
* 106464632: follistatin-like isoform X1 [K04661]
* 106465757: follistatin-like isoform X1 [K04661]
* 106474428: follistatin-like [K04661]
* 106459331: bone morphogenetic protein 2-like [K21283]
* 106460744: bone morphogenetic protein 2-like [K21283]
* 106478149: LOW QUALITY PROTEIN: bone morphogenetic protein 4-like [K21283]
* 111088017: bone morphogenetic protein 2-like [K21283]
* 106474704: bone morphogenetic protein 2-like [K04662]
* 106466194: inhibin beta B chain-like [K22687]
* 106467247: inhibin beta chain-like [K22687]
* 106470777: inhibin beta chain-like [K22687]
* 106466246: bone morphogenetic protein 7-like [K16621]
* 106471235: thrombospondin type-1 domain-containing protein 4-like [K23377]
* 106471236: thrombospondin type-1 domain-containing protein 4-like [K23377]
* 106460237: bone morphogenetic protein receptor type-1B-like [K13578; EC 2.7.11.30]
* 106463194: bone morphogenetic protein receptor type-1B-like isoform X1 [K13578; EC 2.7.11.30]
* 106469826: LOW QUALITY PROTEIN: activin receptor type-1-like [K04675; EC 2.7.11.30]
* 106458940: neogenin-like isoform X1 [K06766]
* 106461410: neogenin-like isoform X1 [K06766]
* 106470037: neogenin-like isoform X1 [K06766]
* 106470504: neogenin-like [K06766]
* 106473495: neogenin-like [K06766]
* 106468140: repulsive guidance molecule A-like [K23096]
* 106469417: repulsive guidance molecule A-like [K23096]
* 106471131: RGM domain family member B-like [K23096]
* 106461501: RGM domain family member B-like [K06847]
* 106459251: TGF-beta receptor type-1-like isoform X1 [K04674; EC 2.7.11.30]
* 106460354: TGF-beta receptor type-1-like isoform X1 [K04674; EC 2.7.11.30]
* 106464109: TGF-beta receptor type-1-like isoform X1 [K04674; EC 2.7.11.30]
* 106469619: TGF-beta receptor type-1-like isoform X1 [K04674; EC 2.7.11.30]
* 106461949: activin receptor type-2B-like isoform X1 [K13596; EC 2.7.11.30]
* 106469210: activin receptor type-2B-like isoform X1 [K13596; EC 2.7.11.30]
* 106472446: activin receptor type-2A-like [K13596; EC 2.7.11.30]
* 106474260: BMP and activin membrane-bound inhibitor homolog [K10162]
* 111087242: BMP and activin membrane-bound inhibitor homolog [K10162]
* 106470025: mothers against decapentaplegic homolog 5-like [K04676]
* 106474804: protein mothers against dpp-like [K04676]
* 106478111: mothers against decapentaplegic homolog 5-like isoform X1 [K04676]
* 106461026: mothers against decapentaplegic homolog 3-like isoform X1 [K23605]
* 106472767: LOW QUALITY PROTEIN: mothers against decapentaplegic homolog 3-like [K23605]
* 106472645: mothers against decapentaplegic homolog 4-like isoform X1 [K04501]
* 106468286: mothers against decapentaplegic homolog 6-like isoform X2 [K04677]
* 106473530: mothers against decapentaplegic homolog 6-like [K04677]
* 106473969: mothers against decapentaplegic homolog 6-like [K04677]
* 106473545: E3 ubiquitin-protein ligase SMURF2-like [K04678; EC 2.3.2.26]
* Smurf (106474018): E3 ubiquitin-protein ligase SMURF2-like [K04678; EC 2.3.2.26]
* Roc1a (106472023): RING-box protein 1A [K03868; EC 2.3.2.32]
* Cul1 (106478369): cullin-1-like [K03347]
* SkpA (106468454): S-phase kinase-associated protein 1 [K03094]
* 106460986: mitogen-activated protein kinase 1-like [K04371; EC 2.7.11.24]
* 106466390: mitogen-activated protein kinase 1-like [K04371; EC 2.7.11.24]
* 106467168: mitogen-activated protein kinase 1-like [K04371; EC 2.7.11.24]
* 106467452: mitogen-activated protein kinase 1-like [K04371; EC 2.7.11.24]
* 106466351: transmembrane protein 53-like isoform X1 [K28359]
* 106471566: transmembrane protein 53-like [K28359]
* 106472712: transmembrane protein 53-B-like [K28359]
* 106457770: ras-like GTP-binding protein Rho1 isoform X2 [K04513]
* 106464141: ras-like GTP-binding protein Rho1 [K04513]
* 106473036: ras-like GTP-binding protein Rho1 [K04513]
* 106474109: ras-like GTP-binding protein RHO [K04513]
* 106477462: ras-like GTP-binding protein Rho1 [K04513]
* 106462038: rho-associated protein kinase 2-like isoform X1 [K04514; EC 2.7.11.39]
* Pp2A-29B (106469981): serine/threonine-protein phosphatase 2A 65 kDa regulatory subunit A alpha isoform-like [K03456]
* 106461017: serine/threonine-protein phosphatase 2A catalytic subunit beta isoform-like [K04382; EC 3.1.3.16]
* 106463991: serine/threonine-protein phosphatase 2A catalytic subunit beta isoform-like [K04382; EC 3.1.3.16]
* 106464783: serine/threonine-protein phosphatase 2A catalytic subunit beta isoform isoform X2 [K04382; EC 3.1.3.16]
* 106459227: ribosomal protein S6 kinase beta-1-like [K04688; EC 2.7.11.1]
* 106471085: ribosomal protein S6 kinase beta-1-like [K04688; EC 2.7.11.1]
* 106474465: DNA-binding protein inhibitor ID-2-like [K17693]
* 111086091: protein extra-macrochaetae-like [K17693]
* 106464112: retinoblastoma-like protein 1 [K04681]
* 106461897: transcription factor E2F5-like [K04682]
* 106468372: transcription factor E2F4-like isoform X1 [K04682]
* 106463562: CREB-binding protein-like isoform X1 [K04498; EC 2.3.1.48]
* HDAC1 (106463334): histone deacetylase 1 [K06067; EC 3.5.1.98]
* 106476541: homeobox protein AKR-like isoform X1 [K19383]
* 106461001: transcriptional regulator Myc-like isoform X1 [K04377]
* 106470940: transcriptional regulator Myc-A-like [K04377]
* 106474333: transcriptional regulator Myc-A-like [K04377]
* 106461275: pituitary homeobox x-like [K04686]
